Organism: Zea mays
Source: MapMan bin assignment (PLAZA 5.0)

Genes assigned to this bin (1):
- LOC100282721 (prenyl transferase)

MapMan bin: Coenzyme metabolism > prenylquinone biosynthesis > solanesyl diphosphate synthase activities > solanesyl diphosphate synthase (SPS1/2)
Identifier: 7.8.2.1
Parent bin: Coenzyme metabolism > prenylquinone biosynthesis > solanesyl diphosphate synthase activities
